Organism: Mycobacterium riyadhense. Proteins placed by automatic annotation (unreviewed entries).

Sub-pathway: D-alanine from L-alanine
Step 1 of 1: alanine racemase (EC 5.1.1.1). Genes: AWC22_17500 (A0A1X2CYC9)
  L-alanine = D-alanine [RHEA:20249]

Pathway: D-alanine biosynthesis (amino-acid biosynthesis) in Mycobacterium riyadhense.
